# aldosterone signaling pathway

Organism: Mus musculus
Source: Rat Genome Database Pathway Ontology annotations
Evidence codes: IEA electronic annotation; ISO sequence orthology

Aldosterone signaling through the mineralocorticoid receptor plays an important role in the balance of fluids and electrolytes in the body. Its biosynthesis is primarily regulated by the renin-angiotensin system and potassium ions concentration.

Genes annotated directly (21):
- Ube2i (ubiquitin-conjugating enzyme E2I): ISO PMID:21784126
- Ptges3 (prostaglandin E synthase 3): ISO PMID:21784126
- Jak2 (Janus kinase 2): ISO PMID:15932931
- Hsp90aa1 (heat shock protein 90, alpha (cytosolic), class A member 1): ISO PMID:21784126
- Fkbp4 (FK506 binding protein 4): ISO PMID:21784126
- Ncoa2 (nuclear receptor coactivator 2): ISO PMID:21784126
- Crebbp (CREB binding protein): ISO PMID:21784126
- Ncoa1 (nuclear receptor coactivator 1): ISO PMID:21784126
- Fkbp5 (FK506 binding protein 5): ISO PMID:21784126
- Faf1 (Fas-associated factor 1): ISO PMID:21784126
- Daxx (Fas death domain-associated protein): ISO PMID:21784126
- Pias1 (protein inhibitor of activated STAT 1): ISO PMID:21784126
- Hsp90ab1 (heat shock protein 90 alpha (cytosolic), class B member 1): ISO PMID:21784126
- Dhx9 (DExH-box helicase 9): ISO PMID:21784126
- Ppargc1a (peroxisome proliferative activated receptor, gamma, coactivator 1 alpha): ISO PMID:21784126
- Ell (elongation factor RNA polymerase II): ISO PMID:21784126
- Casp8ap2 (caspase 8 associated protein 2): ISO PMID:21784126
- Ncor2 (nuclear receptor co-repressor 2): ISO PMID:21784126
- Ncor1 (nuclear receptor co-repressor 1): ISO PMID:21784126
- Nr3c2 (nuclear receptor subfamily 3, group C, member 2): IEA from KEGG; ISO PMID:21784126
- Nfyc (nuclear transcription factor-Y gamma): ISO PMID:21784126

Genes annotated directly: IEA from KEGG (42):
Atp1a1, Atp1a2, Atp1a3, Atp1a4, Atp1b1, Atp1b2, Atp1b3, Atp1b4, Fxyd2, Fxyd4, Hsd11b1, Hsd11b2, Igf1, Ins1, Ins2, Insr, Irs1, Irs2, Irs3, Irs4, Kcnj1, Kras, Mapk1, Mapk3, Nedd4l,
Nherf2, Pdpk1, Pik3ca, Pik3cb, Pik3cd, Pik3cg, Pik3r1, Pik3r2, Pik3r3, Pik3r5, Prkca, Prkcb, Scnn1a, Scnn1b, Scnn1g, Sfn, Sgk1

Identifier: PW:0000568
Parent terms: is a transcription factor mediated signaling pathway; is a mineralocorticoid signaling pathway; is a transcription pathway via transcription factor mediated signaling
